1-deoxy-D-xylulose 5-phosphate biosynthesis in Luteimonas granuli

Class: Metabolic intermediate biosynthesis. Proteins placed by automatic annotation (unreviewed entries).

Sub-pathway: 1-deoxy-D-xylulose 5-phosphate from D-glyceraldehyde 3-phosphate and pyruvate
Step 1 of 1: 1-deoxy-D-xylulose-5-phosphate synthase (EC 2.2.1.7). Genes: dxs (FPZ22_11175, A0A518N625)
  D-glyceraldehyde 3-phosphate + pyruvate + H(+) = 1-deoxy-D-xylulose 5-phosphate + CO2 [RHEA:12605]
